Propanoate metabolism in Alistipes indistinctus YIT 12060
Subsystem of AGORA2 Alistipes indistinctus YIT 12060, a genome-scale metabolic model of Alistipes indistinctus YIT 12060, version 2.01. It holds 9 reactions and 11 genes.

reaction | equation | compartment | EC | gene rule | PMID
AACOAT: Acetoacetyl Coenzyme A:Acetate Coa-Transferase | Acetoacetate + ATP + CoA => Acetoacetyl-CoA + AMP + Diphosphate | cytosol | 6.2.1.16 | (g.27472.CDS.1538 or g.27472.CDS.1727 or g.27472.CDS.1829) and unknown gene | -
MMM2r: Methylmalonyl-CoA mutase | Succinyl-CoA <=> (R)-methylmalonyl-CoA(5-) | cytosol | 5.4.99.2 | g.27472.CDS.578 or g.27472.CDS.685 | -
MME: methylmalonyl-CoA epimerase | (R)-methylmalonyl-CoA(5-) <=> (S)-methylmalonyl-CoA(5-) | cytosol | 5.1.99.1 | g.27472.CDS.659 | -
MMCOAH: (S)-Methylmalonyl-CoA hydrolase | H2O + (S)-methylmalonyl-CoA(5-) <=> Methylmalonate + CoA + H+ | cytosol | - | g.27472.CDS.168 | -
PYRCT: S 2 Methyl 3 oxopropanoyl CoA pyruvate carboxyltransferase | (S)-methylmalonyl-CoA(5-) + Pyruvate <=> Oxaloacetate + Propanoyl-CoA | cytosol | - | g.27472.CDS.2297 | -
MALCOAPYRCT: Malonyl CoA pyruvate carboxytransferase | Malonyl-CoA + Pyruvate <=> Acetyl-CoA + Oxaloacetate | cytosol | - | g.27472.CDS.2297 | -
PTA2: Phosphate acetyltransferase | phosphate + Propanoyl-CoA => CoA + Propanoyl phosphate | cytosol | 2.3.1.8 | g.27472.CDS.2398 | -
PPAKr: Propionate kinase | ADP + Propanoyl phosphate <=> ATP + Propionate | cytosol | 2.7.2.1 | g.27472.CDS.2321 | -
MMSAD5: 3-Oxopropanoate:NADP+ oxidoreductase (decarboxylating, CoA-acetylating) | CoA + 3-oxopropanoate + NADP+ <=> H+ + Malonyl-CoA + NADPH | cytosol | - | g.27472.CDS.600 | -

Genes: g.27472.CDS.1538, g.27472.CDS.1727, g.27472.CDS.1829, g.27472.CDS.2297, g.27472.CDS.168, g.27472.CDS.659, g.27472.CDS.578, g.27472.CDS.685, g.27472.CDS.600, g.27472.CDS.2321, g.27472.CDS.2398